Organism: Camptotheca acuminata
Source: CacuminataCyc enzyme list, placed on PMN pathways by enzyme name (computationally predicted pathway/genome database)

Steps:
1. (2S)-eriodictyol + a reduced [NADPH-hemoprotein reductase] + dioxygen + H+ => 2-hydroxyeriodictyol + an oxidized [NADPH-hemoprotein reductase] + H2O (EC 1.14.14.162)
   no enzyme is linked to this step in the database
2. 2-hydroxyeriodictyol <=> 1-(3,4-dihydroxyphenyl)-3-(2,4,6-trihydroxyphenyl)propane-1,3-dione + H+ (spontaneous)
3. UDP-α-D-glucose + 1-(3,4-dihydroxyphenyl)-3-(2,4,6-trihydroxyphenyl)propane-1,3-dione => 1-(3,4-dihydroxyphenyl)-3-(3-C-glucosyl-2,4,6-trihydroxyphenyl)propane-1,3-dione + UDP + H+ (EC 2.4.1.360)
   enzyme: 1-(3,4-dihydroxyphenyl)-3-(2,4,6-trihydroxyphenyl)propane-1,3-dione 3-C-glucosyltransferase, encoded by CACGENE08077, CACGENE09899
4. 1-(3,4-dihydroxyphenyl)-3-(3-C-glucosyl-2,4,6-trihydroxyphenyl)propane-1,3-dione => isoorientin + H2O (EC 4.2.1.M14)
   no enzyme is linked to this step in the database
5. 1-(3,4-dihydroxyphenyl)-3-(3-C-glucosyl-2,4,6-trihydroxyphenyl)propane-1,3-dione => orientin + H2O (EC 4.2.1.M14)
   no enzyme is linked to this step in the database
   follows step 3

Genes (2): CACGENE08077, CACGENE09899

This is the pathway eriodictyol C-glucosylation

Identifier: PWY-7188
Synonyms: eriodictyol C-glucosylation
Pathway class: Flavone Biosynthesis
Linked pathways: (2S)-eriodictyol -> luteolin biosynthesis
Expected taxonomic range: Viridiplantae
Expected taxonomic range: Viridiplantae
References: PMID 17404902, 1824129, 16651765, 12026171, 11172671, 20647377, 19411659, 16494903

Summary (from the reference record of this pathway):
C-glycosides are widespread in the plant kingdom and have been shown to occur in at least 20 families of angiosperms. Moreover, they have also been found in insects and microbes [PMID 17404902] and are attributed to a broad range of biological activities. They act as antioxidants [PMID 1824129], show antimicrobial activity [PMID 16651765], facilitate mycorrhizal symbioses [PMID 12026171], screen and protect from UV and are valuable agents in preventing lipoprotein oxidation and cancer development [PMID 11172671] in humans. C-glycosideflavonoids represent the largest group of C-glycosides and are especially dominant in cereals such as maize, wheat and rice [PMID 17404902]. The special attachment of the aglycone directly to the C1 of the pyranose ring of a sugar confers high structural stability to the C-glycosides which even withstand acidic treatment. The pathway has been shown to proceed via 2-hydroxyflavanone precursors. This first committed reaction of the pathway is catalyzed by a flavanone 2-hydroxylase which hydoxylates the corresponding flavanones [PMID 20647377]. The C-glycosyltransferase only acts on the open form of the 2-hydroxyflavanones, i.e. dibenzoylmethane tautomers which are subsequently glycosylated in either the 6C or 8C position of the A ring [PMID 19411659]. In vitro experiments showed that upon acidic treatment the 2-hydroxyflavanone glucosides were dehydrated to the corresponding flavones forming a mixture of 6C and 8C-glycosylflavones. However, in planta experiments demonstrated the existence of a C-glycosylflavanone dehydratase which preferentially catalyzed the formation of 6C-glycosylflavones [PMID 19411659]. C-glycosylflavones extracted from rice revealed a pattern of β-D-glucose attached to 6C and β-D-arabinopyranose attached to 8C of the A-ring whereas in wheat the pattern was β-D-glucose in 6C and β-D-xylopyranose in the 8C position [PMID 16494903]. To date the characterized C-glycosyltransferases only act on UDP-α-D-glucose in vitro [PMID 19411659] and the question whether or not one or more C-glycosyltransferases are involved in the pathway remains to be shown. Besides orientin and isoorientin various other C-glycosylflavones in cereals are produced from either (2S)-naringenin (see C-glycosylflavone biosynthesis I) or (2S)-pinocembrin (see C-glycosylflavone biosynthesis III).
